Organism: Nocardioides szechwanensis. Proteins placed by automatic annotation (unreviewed entries).

Other members. Genes: SAMN05192576_2276 (A0A1H0BZ47)

Pathway: acetoin degradation (ketone degradation) in Nocardioides szechwanensis.
